Heme O biosynthesis in Achromobacter pulmonis

Class: Porphyrin-containing compound metabolism. Proteins placed by automatic annotation (unreviewed entries).

Sub-pathway: heme O from protoheme
Step 1 of 1: heme o synthase (EC 2.5.1.141). Genes: ctaB (C1I89_12355, A0A2N8KIJ6), ctaB (LMG26788_01161, A0A6S7DT14)
  heme b + (2E,6E)-farnesyl diphosphate + H2O = Fe(II)-heme o + diphosphate [RHEA:28070]
